Organism: Citrus clementina
Source: MapMan bin assignment (PLAZA 5.0)

Genes assigned to this bin (2):
- LOC18044453 (ribose-phosphate pyrophosphokinase 4)
- LOC18045690 (ribose-phosphate pyrophosphokinase 4)

MapMan bin: Amino acid metabolism > biosynthesis > glutamate family > histidine > ribose-phosphate diphosphokinase
Identifier: 4.1.1.2.1
Parent bin: Amino acid metabolism > biosynthesis > glutamate family > histidine
